1-deoxy-D-xylulose 5-phosphate biosynthesis in Cohnella cholangitidis

Class: Metabolic intermediate biosynthesis. Proteins placed by automatic annotation (unreviewed entries).

Sub-pathway: 1-deoxy-D-xylulose 5-phosphate from D-glyceraldehyde 3-phosphate and pyruvate
Step 1 of 1: 1-deoxy-D-xylulose-5-phosphate synthase (EC 2.2.1.7). Genes: dxs (FPL14_26130, A0A7G5C4X2)
  D-glyceraldehyde 3-phosphate + pyruvate + H(+) = 1-deoxy-D-xylulose 5-phosphate + CO2 [RHEA:12605]
